MapMan bin: Multi-process regulation > G-protein-dependent signalling > heterotrimeric G-protein complex
Species: Oryza sativa ssp. indica
Database: MapMan bin assignment (PLAZA 5.0)
Identifier: 27.9.2
Parent bin: Multi-process regulation > G-protein-dependent signalling
Child terms with annotated genes: Multi-process regulation > G-protein-dependent signalling > heterotrimeric G-protein complex > canonical component alpha (GPA) (1); Multi-process regulation > G-protein-dependent signalling > heterotrimeric G-protein complex > non-canonical component alpha (XLG) (4); Multi-process regulation > G-protein-dependent signalling > heterotrimeric G-protein complex > component beta (1); Multi-process regulation > G-protein-dependent signalling > heterotrimeric G-protein complex > component gamma (3)

Multi-process regulation > G-protein-dependent signalling > heterotrimeric G-protein complex > canonical component alpha (GPA) (1):
OsR498G0510532800.01

Multi-process regulation > G-protein-dependent signalling > heterotrimeric G-protein complex > non-canonical component alpha (XLG) (4):
OsR498G1222022200.01 OsR498G1119585800.01 OsR498G1018054500.01 OsR498G0611496000.01

Multi-process regulation > G-protein-dependent signalling > heterotrimeric G-protein complex > component beta (1):
- OsR498G0306761400.01

Multi-process regulation > G-protein-dependent signalling > heterotrimeric G-protein complex > component gamma (3):
OsR498G0917547300.01, OsR498G0816236100.01, OsR498G0202927100.01
